Organism: Streptomyces luteolifulvus. Proteins placed by automatic annotation (unreviewed entries).

Sub-pathway: UMP from uracil
Step 1 of 1: uracil phosphoribosyltransferase (EC 2.4.2.9). Genes: upp (F7R91_05360, A0A6H9V623)
  UMP + diphosphate = 5-phospho-alpha-D-ribose 1-diphosphate + uracil [RHEA:13017]

Pathway: UMP biosynthesis via salvage pathway (pyrimidine metabolism) in Streptomyces luteolifulvus.
